AGORA2 Yokenella regensburgei ATCC 43003, a genome-scale metabolic model of Yokenella regensburgei ATCC 43003: subsystems with one or two reactions

Aminobenzoate degradation
- 4-hydroxybenzoate + H+ ⇌ CO2 + Phenol in the cytosol. 4 hydroxybenzoate carboxy lyase phenol forming, encoded by g.23117.CDS.75.
- 4-nitrophenyl phosphate(2-) + H2O → H+ + phosphate + 4-Hydroxynitrobenzene, p-Nitrophenol in the cytosol. 4-Nitrophenyl phosphate phosphohydrolase (EC 3.1.3.1, 3.1.3.2, 3.1.3.41), encoded by g.23117.CDS.2378.

Tropane, piperidine and pyridine alkaloid biosynthesis
- L-allysine → H2O + H+ + 1-piperideine-6-carboxylate in the cytosol. 2-Aminoadipate 6-semialdehyde (EC 1.2.1.31, 1.4.1.18), encoded by g.23117.CDS.1130.

Phosphonate and phosphinate metabolism
- (2-Aminoethyl)phosphonate + Pyruvate → L-alanine + Phosphonoacetaldehyde in the cytosol. 2 aminoethylphosphonate pyruvate transaminase (EC 2.6.1.37), encoded by g.23117.CDS.1150.

Biosynthesis of siderophore group nonribosomal peptides
- H2O + Isochorismate → 2,3-Dihydro-2,3-dihydroxybenzoate + Pyruvate in the cytosol. isochorismatase (EC 3.3.2.1), encoded by g.23117.CDS.2618 or g.23117.CDS.3656.
- 2,3-Dihydro-2,3-dihydroxybenzoate + NAD+ ⇌ 2,3-Dihydroxybenzoate + H+ + NADH in the cytosol. 2,3-dihydro-2,3-dihydroxybenzoate dehydrogenase (EC 1.3.1.28), encoded by g.23117.CDS.2374.

Nucleotide sugar metabolism
- dTTP + D-Glucose 1-phosphate + H+ → dTDP-glucose(2-) + Diphosphate in the cytosol. Glucose-1-Phosphate Thymidylyltransferase (EC 2.7.7.24), encoded by g.23117.CDS.3381.
- dTDP-glucose(2-) → dTDP-4-dehydro-6-deoxy-alpha-D-glucose(2-) + H2O in the cytosol. DTDPglucose 4, 6-Dehydratase (EC 4.2.1.46), encoded by g.23117.CDS.3095 or g.23117.CDS.3308 or g.23117.CDS.3787.

tRNA Charging
- L-Glutamyl-tRNA(Glu) + H+ + NADPH → L-Glutamate 1-semialdehyde + NADP+ + tRNA (Glu) in the cytosol. glutamyl-tRNA reductase (EC 1.2.1.70), encoded by g.23117.CDS.3935.
- ATP + L-glutamate + tRNA (Glu) → AMP + L-Glutamyl-tRNA(Glu) + Diphosphate in the cytosol. Glutamyl-tRNA synthetase (EC 6.1.1.17), encoded by g.23117.CDS.4346.

Miscellaneous
- CO2 + H2O ⇌ H+ + Bicarbonate in the cytosol. Carboxylic Acid Dissociation (EC 4.2.1.1), encoded by g.23117.CDS.4182 or g.23117.CDS.328.
- Hydrogen peroxide + methanol → formaldehyde + 2 H2O in the cytosol. Peroxidase (Multiple Substrates) (EC 1.11.1.21, 1.11.1.6, 1.11.1.7), encoded by g.23117.CDS.1578 or g.23117.CDS.1578.

Taurine and hypotaurine metabolism
- L-cysteate(1-) + H+ → CO2 + Taurine in the cytosol. 3-Sulfoalanine Carboxy-Lyase (EC 4.1.1.15, 4.1.1.29), encoded by g.23117.CDS.2572.

O-glycan degradation
- GT1b + H2O → N-acetylneuraminate + GD1b in the cytosol. Sialidase, Cytosol (Neu2), encoded by g.23117.CDS.3908.

Aminophosphonate metabolism
- H2O + Phosphonoacetaldehyde → Acetaldehyde + phosphate in the cytosol. phosphonoacetaldehyde hydrolase (EC 3.11.1.1), encoded by g.23117.CDS.1033.

CoA catabolism
- H2O + pantetheine → cysteaminium + (R)-Pantothenate in the cytosol. (R)-Pantetheine Amidohydrolase (EC 3.5.1.92), encoded by g.23117.CDS.2336.
- N-[(R)-pantothenoyl]-L-cysteinate + ATP ⇌ N-((R)-4-Phosphopantothenoyl)-L-cysteine + ADP + H+ in the cytosol. ATP:Pantothenate 4-Phosphotransferase (EC 2.7.1.33), encoded by g.23117.CDS.579.

Oxidative phosphorylation
- H2O + Diphosphate → H+ + 2 phosphate in the cytosol. Inorganic Diphosphatase (EC 3.6.1.1), encoded by g.23117.CDS.3790 or g.23117.CDS.24.

Vitamin A metabolism
- NAD+ + All-trans-Retinol ⇌ H+ + NADH + All-trans-Retinal in the cytosol. Retinol Dehydrogenase (All-Trans) (EC 1.1.1.1, 1.1.1.105), encoded by g.23117.CDS.1024 or g.23117.CDS.3936 or g.23117.CDS.686 or g.23117.CDS.3188 or g.23117.CDS.1291.
- H2O + NAD+ + All-trans-Retinal → 2 H+ + NADH + all-trans-retinoate in the cytosol. Retinal Dehydrogenase (EC 1.2.1.36), encoded by g.23117.CDS.3760.

Lipoate metabolism
- ATP + Lipoate ⇌ lipoyl-AMP(1-) + Diphosphate in the cytosol. RE1944 (EC 2.3.1.65), encoded by g.23117.CDS.767 or g.23117.CDS.157.

Carbon fixation in photosynthetic organisms
- H2O + Sedoheptulose 1,7-bisphosphate → phosphate + Sedoheptulose 7-phosphate in the cytosol. Sedoheptulose 1,7-bisphosphate 1-phosphohydrolase, encoded by g.23117.CDS.3547.

Steroid metabolism
- 3beta-hydroxyandrost-5-en-17-one 3-sulfate(1-) + H2O → 3beta-hydroxyandrost-5-en-17-one + H+ + sulfate in the cytosol. Steryl-Sulfatase (EC 3.1.6.2), encoded by g.23117.CDS.2955.

Bile acid synthesis
- NAD+ + 5beta-cholestane-3alpha,7alpha,26-triol ⇌ H+ + NADH + 3alpha,7alpha-dihydroxy-5beta-cholestan-26-al in the cytosol. Alcohol Dehydrogenase Bile Acid Biosynthesis, encoded by g.23117.CDS.1291 or g.23117.CDS.3188 or g.23117.CDS.686 or g.23117.CDS.3936 or g.23117.CDS.1024.